Gluconeogenesis in Neisseria dentiae

Class: Carbohydrate biosynthesis. Proteins placed by automatic annotation (unreviewed entries).

Member: pyruvate, water dikinase (EC 2.7.9.2). Genes: BWD09_05645 (A0A1X3DCN9)
  pyruvate + ATP + H2O = phosphoenolpyruvate + AMP + phosphate + 2 H(+) [RHEA:11364]
Member: glucose-6-phosphate isomerase (EC 5.3.1.9). Genes: pgi (BWD09_08765, A0A1X3D6Q6), pgi (BWD09_02695, A0A1X3DF22)
  alpha-D-glucose 6-phosphate = beta-D-fructose 6-phosphate [RHEA:11816]
Member: triose-phosphate isomerase (EC 5.3.1.1). Genes: tpiA (BWD09_03720, A0A1X3DEF0)
  D-glyceraldehyde 3-phosphate = dihydroxyacetone phosphate [RHEA:18585]
